# Base excision repair - Streptomyces violascens
KEGG pathway svio03410
Organism: Streptomyces violascens (Prokaryotes > Bacteria > Actinomycetota > Streptomyces)
The steps and any description are KEGG's general ones. This genome's genes are matched to them by orthology.
Class: Genetic Information Processing > Replication and repair

## Genes
- nth (HWN34_14050): endonuclease III [K10773; EC 3.2.2.-, 4.2.99.18]
- HWN34_01570: uracil-DNA glycosylase [K03648; EC 3.2.2.27]
- ung (HWN34_27720): uracil-DNA glycosylase [K03648; EC 3.2.2.27]
- HWN34_17775: A/G-specific adenine glycosylase [K03575; EC 3.2.2.31]
- HWN34_25390: DNA-3-methyladenine glycosylase [K03652; EC 3.2.2.21]
- mutM (HWN34_06845): bifunctional DNA-formamidopyrimidine glycosylase/DNA-(apurinic or apyrimidinic site) lyase [K10563; EC 3.2.2.23, 4.2.99.18]
- HWN34_28445: Fpg/Nei family DNA glycosylase [K10563; EC 3.2.2.23, 4.2.99.18]
- HWN34_06205: Fpg/Nei family DNA glycosylase [K05522; EC 3.2.2.-, 4.2.99.18]
- HWN34_03095: DNA-3-methyladenine glycosylase 2 family protein [K01247; EC 3.2.2.21]
- HWN34_03270: DNA-3-methyladenine glycosylase 2 family protein [K13529; EC 3.2.2.21]
- HWN34_08990: DNA-3-methyladenine glycosylase I [K01246; EC 3.2.2.20]
- mug (HWN34_27995): G/U mismatch-specific DNA glycosylase [K03649; EC 3.2.2.28]
- HWN34_28165: uracil-DNA glycosylase [K21929; EC 3.2.2.27]
- xth (HWN34_03420): exodeoxyribonuclease III [K01142; EC 3.1.11.2]
- xth (HWN34_11260): exodeoxyribonuclease III [K01142; EC 3.1.11.2]
- HWN34_24085: deoxyribonuclease IV [K01151; EC 3.1.21.2]
- polA (HWN34_24645): DNA polymerase I [K02335; EC 2.7.7.7]
- ligA (HWN34_07370): NAD-dependent DNA ligase LigA [K01972; EC 6.5.1.2]
